Starch and sucrose metabolism - Saliniradius amylolyticus
KEGG pathway salh00500
Organism: Saliniradius amylolyticus (Prokaryotes > Bacteria > other Gammaproteobacteria > Saliniradius)
Derived from the reference map by orthology, which does not show that the pathway is active here.
Class: Metabolism > Carbohydrate metabolism

## Glycogen biosynthesis, glucose-1P => glycogen/starch (module M00854, complete in this genome)
1) D-Glucose 1-phosphate => UDP-glucose. UTP + D-Glucose 1-phosphate <=> Diphosphate + UDP-glucose (R00289, EC 2.7.7.9). Catalysed by UTP--glucose-1-phosphate uridylyltransferase: ugp2 (HMF8227_00737), HMF8227_00755.
2) UDP-glucose => Amylose. Reaction R00292. No gene is listed for this step.
3) From the substrate of step 1: D-Glucose 1-phosphate => ADP-glucose. ATP + D-Glucose 1-phosphate <=> Diphosphate + ADP-glucose (R00948, EC 2.7.7.27). Catalysed by glucose-1-phosphate adenylyltransferase: glgC (HMF8227_00302).
4) ADP-glucose => Amylose. ADP-glucose + Amylose <=> ADP + Amylose (R02421, EC 2.4.1.21). Catalysed by starch synthase: glgA (HMF8227_00301).
5) Amylose <=> Starch (R02110, EC 2.4.1.18). Catalysed by 1,4-alpha-glucan branching enzyme: glgB (HMF8227_01688).

## Glycogen degradation, glycogen => glucose-6P (module M00855, complete in this genome)
1) Starch => D-Glucose 1-phosphate. Starch + Orthophosphate <=> Amylose + D-Glucose 1-phosphate (R02111, EC 2.4.1.1). Catalysed by glycogen phosphorylase: glgP (HMF8227_01653); 4-alpha-glucanotransferase: malQ (HMF8227_01689); pullulanase: HMF8227_00564.
2) D-Glucose 1-phosphate <=> D-Glucose 6-phosphate (R08639, EC 5.4.2.2). Catalysed by phosphoglucomutase: HMF8227_01654.

## Further reactions
  Starch => Maltodextrin. Starch + n H2O <=> (n+1) Maltodextrin (R11261, EC 3.2.1.68). Catalysed by isoamylase: treX (HMF8227_01687).
  D-Glucose => D-Glucose 6-phosphate. ATP + D-Glucose <=> ADP + D-Glucose 6-phosphate (R00299, EC 2.7.1.2). Catalysed by glucokinase: HMF8227_01665; glucokinase: HMF8227_01509.
  alpha,alpha-Trehalose => D-Glucose + beta-D-Glucose 1-phosphate. alpha,alpha-Trehalose + Orthophosphate <=> D-Glucose + beta-D-Glucose 1-phosphate (R02727, EC 2.4.1.64). Catalysed by alpha,alpha-trehalose phosphorylase: HMF8227_02518.
  beta-D-Glucose 1-phosphate <=> D-Glucose 6-phosphate (R11310, EC 5.4.2.6). Catalysed by beta-phosphoglucomutase: pgmB (HMF8227_02519).
  D-Glucose 6-phosphate <=> D-Fructose 6-phosphate (R00771, EC 5.3.1.9). Catalysed by glucose-6-phosphate isomerase: HMF8227_02431.
  alpha,alpha-Trehalose => alpha,alpha'-Trehalose 6-phosphate. alpha,alpha-Trehalose + Protein N(pi)-phospho-L-histidine <=> alpha,alpha'-Trehalose 6-phosphate + Protein histidine (R02780, EC 2.7.1.201). Catalysed by sugar PTS system EIIA component: nagE (HMF8227_01644).
  Cellobiose => D-Glucose. Cellobiose + H2O <=> 2 D-Glucose (R00306, EC 3.2.1.21). Catalysed by beta-glucosidase: bglX (HMF8227_00894); beta-glucosidase: bglB (HMF8227_00892).
  Cellodextrin => Cellobiose + D-Glucose. Cellodextrin + (n-2) H2O <=> (n-2) D-Glucose + Cellobiose (R02887, EC 3.2.1.21). Catalysed by beta-glucosidase: bglX; beta-glucosidase: bglB.
  Starch <=> Dextrin + Maltose (R02112, EC 3.2.1.1). Catalysed by alpha-amylase: HMF8227_02611.
  Maltose => D-Glucose. Maltose + H2O <=> 2 D-Glucose (R00028, EC 3.2.1.20). Catalysed by alpha-glucosidase: malZ (HMF8227_00573).
  Maltose => Maltose 6'-phosphate. Protein N(pi)-phospho-L-histidine + Maltose <=> Protein histidine + Maltose 6'-phosphate (R04111, EC 2.7.1.208). Catalysed by sugar PTS system EIIA component: nagE.
  Maltose => D-Glucose + Amylose. Amylose + n D-Glucose <=> n Maltose (R05196, EC 2.4.1.25). Catalysed by 4-alpha-glucanotransferase: malQ.
  Maltodextrin => Maltose. Maltodextrin + H2O <=> Maltose (R11262, EC 3.2.1.1). Catalysed by alpha-amylase: HMF8227_02611.
  Sucrose => D-Glucose + D-Fructose. Sucrose + H2O <=> D-Fructose + D-Glucose (R00801, EC 3.2.1.20). Catalysed by alpha-glucosidase: malZ.
  D-Fructose => D-Fructose 6-phosphate. ATP + D-Fructose <=> ADP + D-Fructose 6-phosphate (R00760, EC 2.7.1.4). Catalysed by fructokinase: scrK (HMF8227_01516).
  beta-D-Glucoside => D-Glucose. beta-D-Glucoside + H2O <=> D-Glucose + ROH (R03527, EC 3.2.1.21). Catalysed by beta-glucosidase: bglX; beta-glucosidase: bglB.

## Modules complete in this genome
  Glycogen degradation, glycogen => glucose-6P (M00855)
  Glycogen biosynthesis, glucose-1P => glycogen/starch (M00854)
